One subsystem of EMBL GEMs Mariniphaga anaerophila DSM 26910, a genome-scale metabolic model of Mariniphaga anaerophila DSM 26910: 9 reactions.
The model file names no subsystems; reactions are grouped by the subsystem or pathway that their identifiers have in BiGG, VMH, KEGG or MetaCyc, so a group may be only a fragment of its pathway.

1. FASm220
   3 H+ + (S)-Methylmalonyl-CoA + 2 NADPH + Arachidic acid => CO2 + CoA + H2O + 2 NADP+ + Methyl behenic acid  (cytosol)

2. FASm240
   3 H+ + (S)-Methylmalonyl-CoA + 2 NADPH + Methyl behenic acid => CO2 + CoA + H2O + 2 NADP+ + Dimethyl lignoceric acid  (cytosol)

3. FASm260
   3 H+ + (S)-Methylmalonyl-CoA + 2 NADPH + Dimethyl lignoceric acid => CO2 + CoA + H2O + 2 NADP+ + Tri-methyl hexacosanoate  (cytosol)

4. FASm280
   3 H+ + (S)-Methylmalonyl-CoA + 2 NADPH + Tri-methyl hexacosanoate => CO2 + CoA + H2O + 2 NADP+ + Tetra-methyl octacosanoate  (cytosol)

5. PDIMAS
   2 H+ + 2 Tetra-methyl octacosanoate + Phthiocerol A => 2 H2O + Phthiocerol dimycocerosate A (Mtb)  (cytosol)

6. PREPTHS
   14 H+ + 2 Malonyl-CoA + 2 (S)-Methylmalonyl-CoA + 10 NADPH + Eicosanoyl-ACP (n-C20:0) => 2 CO2 + 4 CoA + 5 H2O + 10 NADP+ + Phthiocerol precursor bound ACP  (cytosol)

7. PREPHACPH
   H2O + Phthiocerol precursor bound ACP => Acyl carrier protein + H+ + Phthiocerol precursor  (cytosol)

8. PHTHDLS
   H+ + Phthiocerol precursor => CO2 + Phthiodolone  (cytosol)

9. PHTHS
   S-Adenosyl-L-methionine + NADPH + Phthiodolone => S-Adenosyl-L-homocysteine + NADP+ + Phthiocerol A  (cytosol)

Subsystem: Membrane Metabolism